A KEGG organism pathway
Organism: Sulfurospirillum sp. 1612 (Prokaryotes > Bacteria > Campylobacterota > Sulfurospirillum)
The steps and any description are KEGG's general ones. This genome's genes are matched to them by orthology.
Only part of this genome's gene assignments is listed here.

[Reactions]
  Urea => CO2. Urea + H2O <=> CO2 + 2 Ammonia (R00131, EC 3.5.1.5). Catalysed by urease subunit alpha: ureC (SFB89_11390).
  Urea => HCO3-. Urea + 2 H2O <=> HCO3- + 2 Ammonia (R13420, EC 3.5.1.5). Catalysed by urease subunit alpha: ureC.

This pathway is Atrazine degradation - Sulfurospirillum sp. 1612.
KEGG pathway sulu00791
Class: Metabolism > Xenobiotics biodegradation and metabolism
